Organism: Sediminitomix flava. Proteins placed by automatic annotation (unreviewed entries).

Sub-pathway: glutaryl-CoA from L-lysine
Step 6 of 6: dihydrolipoyllysine-residue succinyltransferase (EC 2.3.1.61). Genes: BC781_103460 (A0A315ZAN2)
  N(6)-[(R)-dihydrolipoyl]-L-lysyl-[protein] + succinyl-CoA = N(6)-[(R)-S(8)-succinyldihydrolipoyl]-L-lysyl-[protein] + CoA [RHEA:15213]

Pathway: L-lysine degradation via saccharopine pathway (amino-acid degradation) in Sediminitomix flava.
